Pathway: O-Antigen nucleotide sugar biosynthesis - Atlantibacter subterraneus
KEGG pathway asub00541
Organism: Atlantibacter subterraneus (Prokaryotes > Bacteria > Enterobacteria > Atlantibacter)
Derived from the reference map by orthology, which does not show that the pathway is active here.
Class: Metabolism > Glycan biosynthesis and metabolism

ADP-LDmanHep biosynthesis, sedoheptulose-7P => ADP-LDmanHep (module M00064, complete in this genome)
Step 1: Sedoheptulose 7-phosphate <=> D-glycero-beta-D-manno-Heptose 7-phosphate (R05645, EC 5.3.1.28). Catalysed by D-sedoheptulose 7-phosphate isomerase: lpcA (NLZ15_17725).
Step 2: D-glycero-beta-D-manno-Heptose 7-phosphate => D-glycero-beta-D-manno-Heptose 1,7-bisphosphate. ATP + D-glycero-beta-D-manno-Heptose 7-phosphate <=> ADP + D-glycero-beta-D-manno-Heptose 1,7-bisphosphate (R05646, EC 2.7.1.167). Catalysed by D-beta-D-heptose 7-phosphate kinase / D-beta-D-heptose 1-phosphate adenosyltransferase: hldE (NLZ15_18690).
Step 3: D-glycero-beta-D-manno-Heptose 1,7-bisphosphate => D-glycero-beta-D-manno-Heptose 1-phosphate. D-glycero-beta-D-manno-Heptose 1,7-bisphosphate + H2O <=> D-glycero-beta-D-manno-Heptose 1-phosphate + Orthophosphate (R05647, EC 3.1.3.82). Catalysed by D-glycero-D-manno-heptose 1,7-bisphosphate phosphatase: gmhB (NLZ15_17815).
Step 4: D-glycero-beta-D-manno-Heptose 1-phosphate => ADP-D-glycero-beta-D-manno-heptose. ATP + D-glycero-beta-D-manno-Heptose 1-phosphate <=> Diphosphate + ADP-D-glycero-beta-D-manno-heptose (R05644, EC 2.7.7.70). Catalysed by D-beta-D-heptose 7-phosphate kinase / D-beta-D-heptose 1-phosphate adenosyltransferase: hldE.
Step 5: ADP-D-glycero-beta-D-manno-heptose <=> ADP-L-glycero-beta-D-manno-heptose (R05176, EC 5.1.3.20). Catalysed by ADP-L-glycero-D-manno-heptose 6-epimerase: rfaD (NLZ15_21755).

CMP-KDO biosynthesis, ribulose-5P => CMP-KDO (module M00063, complete in this genome)
Step 1: D-Ribulose 5-phosphate <=> D-Arabinose 5-phosphate. D-Arabinose 5-phosphate <=> D-Ribulose 5-phosphate (R01530, EC 5.3.1.13). Catalysed by arabinose-5-phosphate isomerase: kdsD (NLZ15_19670).
Step 2: D-Arabinose 5-phosphate => 3-Deoxy-D-manno-octulosonate 8-phosphate. 3-Deoxy-D-manno-octulosonate 8-phosphate + Orthophosphate <=> Phosphoenolpyruvate + D-Arabinose 5-phosphate + H2O (R03254, EC 2.5.1.55). Catalysed by 2-dehydro-3-deoxyphosphooctonate aldolase (KDO 8-P synthase): kdsA (NLZ15_09335).
Step 3: 3-Deoxy-D-manno-octulosonate 8-phosphate => 3-Deoxy-D-manno-octulosonate. 3-Deoxy-D-manno-octulosonate 8-phosphate + H2O <=> 3-Deoxy-D-manno-octulosonate + Orthophosphate (R03350, EC 3.1.3.45). Catalysed by 3-deoxy-D-manno-octulosonate 8-phosphate phosphatase (KDO 8-P phosphatase): kdsC (NLZ15_19675).
Step 4: 3-Deoxy-D-manno-octulosonate => CMP-3-deoxy-D-manno-octulosonate. CTP + 3-Deoxy-D-manno-octulosonate <=> Diphosphate + CMP-3-deoxy-D-manno-octulosonate (R03351, EC 2.7.7.38). Catalysed by 3-deoxy-manno-octulosonate cytidylyltransferase (CMP-KDO synthetase): kdsB (NLZ15_13795).

dTDP-D-Fuc4NAc biosynthesis, Glc-1P => dTDP-D-Fuc4NAc (module M01025, complete in this genome)
Step 1: D-Glucose 1-phosphate => dTDP-glucose. dTTP + D-Glucose 1-phosphate <=> Diphosphate + dTDP-glucose (R02328, EC 2.7.7.24). Catalysed by glucose-1-phosphate thymidylyltransferase: rfbA (NLZ15_07845).
Step 2: dTDP-glucose => dTDP-4-oxo-6-deoxy-D-glucose. dTDP-glucose <=> dTDP-4-oxo-6-deoxy-D-glucose + H2O (R06513, EC 4.2.1.46). Catalysed by dTDP-glucose 4,6-dehydratase: rfbB (NLZ15_07840).
Step 3: dTDP-4-oxo-6-deoxy-D-glucose => dTDP-4-amino-4,6-dideoxy-D-galactose. dTDP-4-amino-4,6-dideoxy-D-galactose + 2-Oxoglutarate <=> dTDP-4-oxo-6-deoxy-D-glucose + L-Glutamate (R04438, EC 2.6.1.59). Catalysed by dTDP-4-amino-4,6-dideoxygalactose transaminase: rffA (NLZ15_21310).
Step 4: dTDP-4-amino-4,6-dideoxy-D-galactose => dTDP-4-acetamido-4,6-dideoxy-alpha-D-galactose. Acetyl-CoA + dTDP-4-amino-4,6-dideoxy-D-galactose <=> CoA + dTDP-4-acetamido-4,6-dideoxy-alpha-D-galactose (R10142, EC 2.3.1.210). Catalysed by dTDP-4-amino-4,6-dideoxy-D-galactose acyltransferase: rffC (NLZ15_21315).

GDP-6-deoxy-Tal biosynthesis, GDP-Man => GDP-6-deoxy-Tal (module M01019, complete in this genome)
Step 1: GDP-mannose => GDP-4-dehydro-6-deoxy-D-mannose. GDP-mannose <=> GDP-4-dehydro-6-deoxy-D-mannose + H2O (R00888, EC 4.2.1.47). Catalysed by GDPmannose 4,6-dehydratase: gmd (NLZ15_07705), gmd (NLZ15_07790).
Step 2: GDP-4-dehydro-6-deoxy-D-mannose => GDP-6-deoxy-D-talose. GDP-6-deoxy-D-talose + NAD+ <=> GDP-4-dehydro-6-deoxy-D-mannose + NADH + H+ (R03396, EC 1.1.1.135). Catalysed by GDP-6-deoxy-D-talose 4-dehydrogenase: NLZ15_07795. Alternatively: GDP-6-deoxy-D-talose + NADP+ <=> GDP-4-dehydro-6-deoxy-D-mannose + NADPH + H+ (R03398, EC 1.1.1.135). Catalysed by GDP-6-deoxy-D-talose 4-dehydrogenase: NLZ15_07795.

UDP-ManNAcA biosynthesis, UDP-GlcNAc => UDP-ManNAcA (module M01014, complete in this genome)
Step 1: UDP-N-acetyl-alpha-D-glucosamine <=> UDP-N-acetyl-D-mannosamine (R00420, EC 5.1.3.14). Catalysed by UDP-N-acetylglucosamine 2-epimerase (non-hydrolysing): wecB (NLZ15_21325).
Step 2: UDP-N-acetyl-D-mannosamine => UDP-N-acetyl-D-mannosaminouronate. UDP-N-acetyl-D-mannosamine + 2 NAD+ + H2O <=> UDP-N-acetyl-D-mannosaminouronate + 2 NADH + 2 H+ (R03317, EC 1.1.1.336). Catalysed by UDP-N-acetyl-D-mannosaminuronic acid dehydrogenase: wecC (NLZ15_21320).

GDP-DDmanHep biosynthesis, sedoheptulose-7P => GDP-DDmanHep (module M01028, partly present)
Step 1: Sedoheptulose 7-phosphate <=> D-glycero-alpha-D-manno-Heptose 7-phosphate (R09769, EC 5.3.1.28). Catalysed by D-sedoheptulose 7-phosphate isomerase: lpcA.
Step 2: D-glycero-alpha-D-manno-Heptose 7-phosphate => D-glycero-alpha-D-manno-Heptose 1,7-bisphosphate. Reaction R09770. No gene is listed for this step.
Step 3: D-glycero-alpha-D-manno-Heptose 1,7-bisphosphate => D-glycero-alpha-D-manno-Heptose 1-phosphate. D-glycero-alpha-D-manno-Heptose 1,7-bisphosphate + H2O <=> D-glycero-alpha-D-manno-Heptose 1-phosphate + Orthophosphate (R09771, EC 3.1.3.83). Catalysed by D-glycero-D-manno-heptose 1,7-bisphosphate phosphatase: gmhB.
Step 4: D-glycero-alpha-D-manno-Heptose 1-phosphate => GDP-D-glycero-alpha-D-manno-heptose. Reaction R09772. No gene is listed for this step.

Further reactions
  UDP-glucose => UDP-glucuronate. UDP-glucose + H2O + 2 NAD+ <=> UDP-glucuronate + 2 NADH + 2 H+ (R00286, EC 1.1.1.22). Catalysed by UDPglucose 6-dehydrogenase: NLZ15_09505.
  N-Acetyl-D-mannosamine => N-Acetyl-D-mannosamine 6-phosphate. ATP + N-Acetyl-D-mannosamine <=> ADP + N-Acetyl-D-mannosamine 6-phosphate (R02705, EC 2.7.1.60). Catalysed by N-acylmannosamine kinase: NLZ15_17055.
  GDP-4-dehydro-6-deoxy-D-mannose => GDP-L-fucose. GDP-L-fucose + NADP+ <=> GDP-4-dehydro-6-deoxy-D-mannose + NADPH + H+ (R05692, EC 1.1.1.271). Catalysed by GDP-L-fucose synthase: NLZ15_07710.
  D-Mannose 1-phosphate <=> GDP-mannose. GTP + D-Mannose 1-phosphate <=> Diphosphate + GDP-mannose (R00885, EC 2.7.7.13). Catalysed by mannose-1-phosphate guanylyltransferase: cpsB (NLZ15_07725), NLZ15_07760.
  N-Acetylneuraminate => N-Acetyl-D-mannosamine. N-Acetylneuraminate <=> N-Acetyl-D-mannosamine + Pyruvate (R01811, EC 4.1.3.3). Catalysed by N-acetylneuraminate lyase: nanA (NLZ15_17075).
  D-Glucose 1-phosphate <=> UDP-glucose. UTP + D-Glucose 1-phosphate <=> Diphosphate + UDP-glucose (R00289, EC 2.7.7.9). Catalysed by UTP--glucose-1-phosphate uridylyltransferase: galF (NLZ15_07755), galU (NLZ15_09500).
  N-Acetyl-alpha-D-glucosamine 1-phosphate => UDP-N-acetyl-alpha-D-glucosamine. UTP + N-Acetyl-alpha-D-glucosamine 1-phosphate <=> Diphosphate + UDP-N-acetyl-alpha-D-glucosamine (R00416, EC 2.7.7.23). Catalysed by bifunctional UDP-N-acetylglucosamine pyrophosphorylase / glucosamine-1-phosphate N-acetyltransferase: glmU (NLZ15_22250).

Modules complete in this genome
  CMP-KDO biosynthesis, ribulose-5P => CMP-KDO (M00063)
  ADP-LDmanHep biosynthesis, sedoheptulose-7P => ADP-LDmanHep (M00064)
  GDP-L-Fuc biosynthesis, GDP-Man => GDP-L-Fuc (M01016)
  UDP-ManNAcA biosynthesis, UDP-GlcNAc => UDP-ManNAcA (M01014)
  dTDP-D-Fuc4NAc biosynthesis, Glc-1P => dTDP-D-Fuc4NAc (M01025)
  GDP-6-deoxy-Tal biosynthesis, GDP-Man => GDP-6-deoxy-Tal (M01019)
